Purine nucleoside salvage in Legionella clemsonensis

Class: Purine metabolism. Proteins placed by automatic annotation (unreviewed entries).

Other members. Genes: xapA (clem_05860, A0A222P1L5)
